Disease: Thiel-Behnke corneal dystrophy
Species: Mus musculus
Database: Rat Genome Database disease ontology annotations
Description: An epithelial-stromal TGFBI dystrophy that is characterized by recurrent erosions and honeycomb-shaped opacification located in the cornea, proteinaceous deposits in the anterior stroma and subepithelium, and progressive early vision loss, and has material basis in autosomal dominant inheritance of heterozygous mutation of transforming growth factor beta-induced gene located in chromosome 5q31.1, which encodes keratoepithelin. Abnormalities lead to increased protein deposition and disruption especially of Bowman's membrane of the cornea.
Identifier: DOID:0060455
Synonyms: anterior limiting membrane dystrophy type II; CDB2; CDTB; corneal dystrophy honeycomb-shaped; corneal dystrophy of Bowman layer, type II; corneal dystrophy of the Bowman layer, type 2
Parent terms: is a autosomal dominant disease; is a epithelial-stromal TGFBI dystrophy
Evidence codes: ISO sequence orthology

Genes annotated directly (2):
- Tbcd (tubulin-specific chaperone d): ISO from ClinVar PMID:25741868
- Tgfbi (transforming growth factor, beta induced): ISO from CTD; ISO from OMIM; ISO from ClinVar PMID:11923233
